Sphingolipid metabolism - Tamlana sp. s12
KEGG pathway tay00600
Organism: Tamlana sp. s12 (Prokaryotes > Bacteria > Bacteroidota > Tamlana)
Derived from the reference map by orthology, which does not show that the pathway is active here.
Class: Metabolism > Lipid metabolism

Reactions
Sulfatide => Galactosylceramide. Sulfatide + H2O <=> Galactosylceramide + Sulfate (R04856, EC 3.1.6.1). Catalysed by arylsulfatase: JJL45_02635, JJL45_05985, JJL45_09630, JJL45_11740, JJL45_15805.
Glucosylceramide => N-Acylsphingosine. Glucosylceramide + H2O <=> D-Glucose + N-Acylsphingosine (R01498, EC 3.2.1.45). Catalysed by glucosylceramidase: JJL45_03605, JJL45_03610.
Lactosylceramide => Glucosylceramide. Lactosylceramide + H2O <=> Glucosylceramide + D-Galactose (R03355, EC 3.2.1.23). Catalysed by beta-galactosidase: JJL45_09930, JJL45_12140.
Gangliotriaosylceramide-II3 sulfate => Lactosylceramide sulfate. Gangliotriaosylceramide-II3 sulfate + H2O <=> Lactosylceramide sulfate + N-Acetyl-D-galactosamine (R12963, EC 3.2.1.52). Catalysed by hexosaminidase: JJL45_09900.
Globoside => alpha-D-Galactosyl-(1->4)-beta-D-galactosyl-(1->4)-beta-D-glucosyl-(1<->1)-ceramide. alpha-D-Galactosyl-(1->4)-beta-D-galactosyl-(1->4)-beta-D-glucosyl-(1<->1)-ceramide + N-Acetyl-D-galactosamine <=> Globoside + H2O (R04184, EC 3.2.1.52). Catalysed by hexosaminidase: JJL45_09900.
N-Acetyl-D-galactosaminyl-(N-acetylneuraminyl)-D-galactosyl-D-glucosylceramide => GM3. N-Acetyl-D-galactosaminyl-(N-acetylneuraminyl)-D-galactosyl-D-glucosylceramide + H2O <=> GM3 + N-Acetyl-D-galactosamine (R04586, EC 3.2.1.52). Catalysed by hexosaminidase: JJL45_09900.
GA2 => Lactosylceramide. GA2 + H2O <=> Lactosylceramide + N-Acetyl-D-galactosamine (R03492, EC 3.2.1.52). Catalysed by hexosaminidase: JJL45_09900.
D-Glucosylsphingosine => Sphingosine. D-Glucosylsphingosine + H2O <=> D-Glucose + Sphingosine (R13178, EC 3.2.1.45). Catalysed by glucosylceramidase: JJL45_03605, JJL45_03610.
